EMBL GEMs Syntrophomonas wolfei subsp wolfei str Goettingen G311: genome-scale metabolic model of Syntrophomonas wolfei subsp wolfei str Goettingen G311
Built automatically with CarveMe from the RefSeq genome (Machado et al. 2018, PMID 30192979).

The model has 1184 reactions, 901 metabolites and 489 genes. Metabolites by compartment: cytosol 643, periplasm 137, extracellular space 121.
The model file names no subsystems; reactions are grouped by the subsystem or pathway that their identifiers have in BiGG, VMH, KEGG or MetaCyc, so a group may be only a fragment of its pathway.

Subsystems (reactions, genes):
- Exchange and demand reactions: 122, 0
- Cofactor and Prosthetic Group Biosynthesis: 102, 81
- Glycerophospholipid metabolism: 100, 10
- Cell Envelope Biosynthesis: 90, 32
- Nucleotide Salvage Pathway: 79, 41
- Transport, Inner Membrane: 71, 18
- Transport, Outer Membrane Porin: 55, 1
- Membrane Lipid Metabolism: 49, 19
- Transport: 42, 39
- Inorganic Ion Transport and Metabolism: 39, 15
- Alternate Carbon Metabolism: 37, 41
- Arginine and proline metabolism: 29, 20
- Tyrosine, Tryptophan, and Phenylalanine Metabolism: 24, 25
- Purine and Pyrimidine Biosynthesis: 22, 20
- Transport, extracellular: 18, 5
- Reactions with no subsystem: 17, 14
- Glycolysis / Gluconeogenesis: 15, 15
- Valine, leucine, and isoleucine metabolism: 14, 13
- Transport, Outer Membrane: 13, 1
- Murein Recycling: 11, 7
- Vitamins and Cofactor Biosynthesis: 11, 8
- Threonine and Lysine Metabolism: 11, 10
- Murein Biosynthesis: 11, 4
- Folate Metabolism: 10, 7
- Cysteine Metabolism: 9, 7
- Oxidative Phosphorylation: 9, 7
- Histidine metabolism: 8, 8
- Energy Metabolism: 8, 17
- 4 hydroxyphenylacetate catabolism: 7, 1
- Amino acids and related molecules: 7, 4
- Pentose phosphate pathway: 7, 6
- Pyruvate metabolism: 6, 7
- Alanine and Aspartate Metabolism: 6, 6
- Aromatic Compound degradation: 6, 1
- Lipids: 5, 2
- Citric Acid Cycle: 5, 3
- Glycine and Serine Metabolism: 5, 4
- Methionine Metabolism: 5, 4
- Nucleotide Metabolism: 4, 4
- NAD Metabolism: 4, 3
- Nitrogen metabolism: 4, 1
- Amino Acid Metabolism: 4, 2
- Fatty Acid Degradation: 3, 3
- Riboflavin metabolism: 3, 3
- Lysine biosynthesis: 3, 2
- Pyrimidine metabolism: 3, 3
- Folate biosynthesis: 3, 2
- Valine, leucine and isoleucine degradation: 3, 2
- Fatty acid activation: 3, 1
- Mannan Metabolism: 3, 1
- Galactose metabolism: 3, 1
- Glutamate metabolism: 3, 4
- Central Metabolism: 3, 4
- Redox Metabolism: 2, 1
- Tryptophan metabolism: 2, 2
- cyanophycin metabolism: 2, 2
- Polyprenyl Metabolism: 2, 1
- Fructose and mannose metabolism: 2, 2
- Glyoxylate and dicarboxylate metabolism: 2, 2
- Biomass and maintenance functions: 2, 3
- Anaplerotic Reactions: 2, 3
- Pentose and glucuronate interconversions: 2, 0
- Aromatic Compounds Degradation, B Ketoadipate pathway: 1, 0
- Benzoate degradation: 1, 1
- Urea cycle and metabolism of amino groups: 1, 0
- Aminosugars metabolism: 1, 1
- Nucleotides: 1, 1
- IMP Biosynthesis: 1, 1
- Glycerolipid metabolism: 1, 1
- Coenzymes and prosthetic groups: 1, 0
- Purine metabolism: 1, 0
- Methane metabolism: 1, 3
- Wood Ljungadhl Pathway: 1, 1
- Glycine, serine and threonine metabolism: 1, 0
- One carbon pool by folate: 1, 1
- Putative Transporters: 1, 1
- Nitrite metabolism: 1, 1
- Butanoate metabolism: 1, 1
- Glycine, serine, alanine, and threonine metabolism: 1, 1
- Photosynthesis: 1, 1
- Nitrate Reduction Pathway: 1, 0
- TCA cycle: 1, 1
- Nucleotides and nucleic acids: 1, 1
- Alanine, aspartate and glutamate metabolism: 1, 1
- Oxidoreduction of electron transfer metabolites: 1, 0
- SUCC transport: 1, 1
- Sulfur metabolism: 1, 0
- Lipopolysaccharide biosynthesis: 1, 0
- ATP-driven transport: 1, 5
- Nucleotide interconversion: 1, 0
- Thiamine metabolism: 1, 0
- Aminosugar metabolism: 1, 2
- UREA CYCLE: 1, 0
- Aromatic Compounds Degradation, Toluene Pathway: 1, 0

Biomass reaction Biomass reaction: 0.000215957 10-Formyltetrahydrofolate + 0.497466 L-Alanine + 0.000215957 S-Adenosyl-L-methionine + 0.286451 L-Arginine + 0.233442 L-Asparagine + 0.233442 L-Aspartate + 52.4155 ATP + 0.00504062 Calcium + 0.00504062 Chloride + 0.000557809 Coenzyme A + 9.68419e-05 Co2+ + 0.129292 CTP + 0.000686609 Cu2+ + 0.0886878 L-Cysteine + 0.0253397 DATP + 0.0261638 DCTP + 0.0261638 DGTP + 0.0253397 DTTP + 0.000215957 Flavin adenine dinucleotide oxidized + 0.00650293 Fe2+ + 0.00756142 Fe3+ + 0.254849 L-Glutamine + 0.254849 L-Glutamate + 0.59329 Glycine + 0.208303 GTP + 47.0666 H2O + 0.0917461 L-Histidine + 0.281354 L-Isoleucine + 0.189029 Potassium + 0.436303 L-Leucine + 0.332324 L-Lysine + 0.148832 L-Methionine + 0.00840103 Magnesium + 0.000215957 5,10-Methylenetetrahydrofolate + 0.000669178 Mn2+ + 9.68419e-05 Menaquinol 8 + 0.00177318 Nicotinamide adenine dinucleotide + 0.000432883 Nicotinamide adenine dinucleotide phosphate + 0.179414 L-Phenylalanine + 0.214074 L-Proline + 0.000215957 Pyridoxal 5'-phosphate + 0.000215957 Riboflavin + 0.208977 L-Serine + 0.004201 Sulfate + 0.000215957 5,6,7,8-Tetrahydrofolate + 0.000215957 Thiamine diphosphate + 0.245675 L-Threonine + 0.0550478 L-Tryptophan + 0.133541 L-Tyrosine + 0.0968419 Undecaprenyl-diphospho-N-acetylmuramoyl-(N-acetylglucosamine)-L-ala-D-glu-meso-2,6-diaminopimeloyl-D-ala-D-ala + 0.139553 UTP + 0.409798 L-Valine + 0.000330231 Zinc => 52.2462 ADP + 52.2462 H+ + 52.242 Phosphate + 0.749462 Diphosphate